Organism: Manihot esculenta
Source: MapMan bin assignment (MapMan store resource 540)

Deubiquitinase (4):
- LOC110612059 (AMSH-like ubiquitin thioesterase 3)
- LOC110615651 (AMSH-like ubiquitin thioesterase 1)
- LOC110602733 (AMSH-like ubiquitin thioesterase 3)
- LOC110628526 (AMSH-like ubiquitin thioesterase 2)

Deubiquitinase recruiting protein (2):
- LOC110617413 (vacuolar-sorting protein BRO1)
- LOC110631210 (vacuolar-sorting protein BRO1)

MapMan bin: Vesicle trafficking > endocytic trafficking > ubiquitylated cargo adaptation > cargo deubiquitination
Identifier: 22.3.2.2
Parent bin: Vesicle trafficking > endocytic trafficking > ubiquitylated cargo adaptation
Child terms with annotated genes: Vesicle trafficking > endocytic trafficking > ubiquitylated cargo adaptation > cargo deubiquitination > deubiquitinase (AMSH) (4); Vesicle trafficking > endocytic trafficking > ubiquitylated cargo adaptation > cargo deubiquitination > deubiquitinase recruiting protein (BRO1) (2)
